Membrane Lipid Metabolism in Ktedonobacter racemifer DSM 44963 SOSP1 21
Subsystem of EMBL GEMs Ktedonobacter racemifer DSM 44963 SOSP1 21, a genome-scale metabolic model of Ktedonobacter racemifer DSM 44963 SOSP1 21. It holds 53 reactions and 37 genes.
The model file names no subsystems; reactions are grouped by the subsystem or pathway that their identifiers have in BiGG, VMH, KEGG or MetaCyc, so a group may be only a fragment of its pathway.

1. Acyl-CoA dehydrogenase (butanoyl-CoA) (ACOAD1f), EC 1.3.99.3
   Butanoyl-CoA + FAD <=> Crotonoyl-CoA + FADH2  (cytosol)
   Genes: WP_007906448.1 or WP_007909126.1 or WP_007912412.1 or WP_007913872.1 or WP_007918766.1

2. 3-hydroxyacyl-CoA dehydratase (3-hydroxybutanoyl-CoA) (ECOAH1), EC 4.2.1.55
   (S)-3-Hydroxybutanoyl-CoA <=> Crotonoyl-CoA + H2O  (cytosol)
   Genes: WP_007906213.1 or WP_007907206.1 or WP_007908087.1 or WP_007908509.1

3. Acyl-CoA dehydrogenase (hexanoyl-CoA) (ACOAD2f), EC 1.3.99.3
   FAD + Hexanoyl-CoA (n-C6:0CoA) <=> FADH2 + Trans-Hex-2-enoyl-CoA  (cytosol)
   Genes: WP_007906448.1 or WP_007909126.1 or WP_007912412.1 or WP_007913872.1 or WP_007918766.1

4. 3-hydroxyacyl-CoA dehydratase (3-hydroxyhexanoyl-CoA) (ECOAH2), EC 4.2.1.74
   (S)-3-Hydroxyhexanoyl-CoA <=> H2O + Trans-Hex-2-enoyl-CoA  (cytosol)
   Genes: WP_007906213.1 or WP_007907206.1 or WP_007908087.1 or WP_007908509.1

5. Acyl-CoA dehydrogenase (octanoyl-CoA) (ACOAD3f), EC 1.3.99.3
   FAD + Octanoyl-CoA (n-C8:0CoA) <=> FADH2 + Trans-Oct-2-enoyl-CoA  (cytosol)
   Genes: WP_007906448.1 or WP_007909126.1 or WP_007913872.1 or WP_007918766.1

6. 3-hydroxyacyl-CoA dehydratase (3-hydroxyoctanoyl-CoA) (ECOAH3), EC 4.2.1.74
   (S)-3-Hydroxyoctanoyl-CoA <=> H2O + Trans-Oct-2-enoyl-CoA  (cytosol)
   Genes: WP_007906213.1 or WP_007907206.1 or WP_007908087.1 or WP_007908509.1

7. Acyl-CoA dehydrogenase (dodecanoyl-CoA) (ACOAD5f), EC 1.3.99.3
   Dodecanoyl-CoA (n-C12:0CoA) + FAD => Trans-Dodec-2-enoyl-CoA + FADH2  (cytosol)
   Genes: WP_007906448.1 or WP_007909126.1 or WP_007913872.1 or WP_007918766.1

8. 3-hydroxyacyl-CoA dehydratase (3-hydroxydodecanoyl-CoA) (ECOAH5), EC 4.2.1.74
   (S)-3-Hydroxydodecanoyl-CoA <=> Trans-Dodec-2-enoyl-CoA + H2O  (cytosol)
   Genes: WP_007906213.1 or WP_007907206.1 or WP_007908087.1 or WP_007908509.1

9. Acyl-CoA dehydrogenase (tetradecanoyl-CoA) (ACOAD6f), EC 1.3.99.3
   FAD + Tetradecanoyl-CoA (n-C14:0CoA) <=> FADH2 + Trans-Tetradec-2-enoyl-CoA  (cytosol)
   Genes: WP_007906448.1 or WP_007909126.1 or WP_007913872.1 or WP_007918766.1

10. 3-cis-2-trans-enoyl-CoA isomerase (CTECOAI6), EC 5.3.3.8
   Tetradecenoyl-CoA (n-C14:1CoA) <=> Trans-Tetradec-2-enoyl-CoA  (cytosol)
   Genes: WP_007906213.1 or WP_007907206.1 or WP_007908087.1 or WP_007910449.1

11. 3-hydroxyacyl-CoA dehydratase (3-hydroxytetradecanoyl-CoA) (ECOAH6), EC 4.2.1.74
   (S)-3-Hydroxytetradecanoyl-CoA <=> H2O + Trans-Tetradec-2-enoyl-CoA  (cytosol)
   Genes: WP_007906213.1 or WP_007907206.1 or WP_007908087.1 or WP_007908509.1

12. Acyl-CoA dehydrogenase (octadecanoyl-CoA) (ACOAD8f)
   FAD + Stearoyl-CoA (n-C18:0CoA) <=> FADH2 + Trans-Octadec-2-enoyl-CoA  (cytosol)
   Genes: WP_007906448.1 or WP_007909126.1 or WP_007913872.1 or WP_007918766.1

13. 3-cis-2-trans-enoyl-CoA isomerase (CTECOAI8), EC 5.3.3.8
   Octadecenoyl-CoA (n-C18:1CoA) <=> Trans-Octadec-2-enoyl-CoA  (cytosol)
   Genes: WP_007906213.1 or WP_007907206.1 or WP_007908087.1 or WP_007910449.1

14. 3-hydroxyacyl-CoA dehydratase (3-hydroxyoctadecanoyl-CoA) (ECOAH8), EC 4.2.1.134
   (S)-3-Hydroxyoctadecanoyl-CoA <=> H2O + Trans-Octadec-2-enoyl-CoA  (cytosol)
   Genes: WP_007906213.1 or WP_007907206.1 or WP_007908087.1

15. 3-cis-2-trans-enoyl-CoA isomerase (CTECOAI7), EC 5.3.3.8
   Hexadecenoyl-CoA (n-C16:1CoA) <=> Trans-Hexadec-2-enoyl-CoA  (cytosol)
   Genes: WP_007906213.1 or WP_007907206.1 or WP_007908087.1 or WP_007910449.1

16. Acyl-CoA dehydrogenase (hexadecanoyl-CoA) (ACOAD7f), EC 1.3.99.3
   FAD + Palmitoyl-CoA (n-C16:0CoA) <=> FADH2 + Trans-Hexadec-2-enoyl-CoA  (cytosol)
   Genes: WP_007906448.1 or WP_007909126.1 or WP_007913872.1 or WP_007918766.1

17. 3-hydroxyacyl-CoA dehydratase (3-hydroxyhexadecanoyl-CoA) (ECOAH7), EC 4.2.1.74
   (S)-3-Hydroxyhexadecanoyl-CoA <=> H2O + Trans-Hexadec-2-enoyl-CoA  (cytosol)
   Genes: WP_007906213.1 or WP_007907206.1 or WP_007908087.1 or WP_007908509.1

18. Acetyl-CoA C-acetyltransferase (ACACT1r), EC 2.3.1.9
   2 Acetyl-CoA <=> Acetoacetyl-CoA + CoA  (cytosol)
   Genes: WP_007905275.1 or WP_007907731.1 or WP_007908053.1 or WP_007908511.1 or WP_007909128.1 or WP_007911726.1

19. 3-hydroxyacyl-CoA dehydrogenase (acetoacetyl-CoA) (HACD1), EC 1.1.1.35
   Acetoacetyl-CoA + H+ + NADH <=> (S)-3-Hydroxybutanoyl-CoA + NAD+  (cytosol)
   Genes: WP_007922161.1

20. 3-hydroxyacyl-CoA dehydrogenase (acetoacetyl-CoA) (HACD1i), EC 1.1.1.35
   (S)-3-Hydroxybutanoyl-CoA + NAD+ => Acetoacetyl-CoA + H+ + NADH  (cytosol)
   Genes: WP_007907297.1 or WP_007910449.1

21. 3-ketoacyl-CoA thiolase (KAT1), EC 2.3.1.9
   Acetoacetyl-CoA + CoA => 2 Acetyl-CoA  (cytosol)
   Genes: WP_007908053.1

22. Acetyl-CoA C-acyltransferase (butanoyl-CoA) (r) (ACACT2r), EC 2.3.1.9
   Acetyl-CoA + Butanoyl-CoA <=> 3-Oxohexanoyl-CoA + CoA  (cytosol)
   Genes: WP_007905275.1 or WP_007908053.1 or WP_007911726.1

23. 3-hydroxyacyl-CoA dehydrogenase (3-oxohexanoyl-CoA) (HACD2), EC 1.1.1.35
   3-Oxohexanoyl-CoA + H+ + NADH <=> (S)-3-Hydroxyhexanoyl-CoA + NAD+  (cytosol)
   Genes: WP_007908052.1 or WP_007922161.1

24. 3-hydroxyacyl-CoA dehydrogenase (3-oxohexanoyl-CoA) (HACD2i), EC 1.1.1.35
   (S)-3-Hydroxyhexanoyl-CoA + NAD+ => 3-Oxohexanoyl-CoA + H+ + NADH  (cytosol)
   Genes: WP_007907297.1 or WP_007910449.1

25. Acetyl-CoA C-acyltransferase (hexanoyl-CoA) (r) (ACACT3r), EC 2.3.1.9
   Acetyl-CoA + Hexanoyl-CoA (n-C6:0CoA) <=> 3-Oxooctanoyl-CoA + CoA  (cytosol)
   Genes: WP_007905275.1 or WP_007908053.1 or WP_007911726.1

26. 3-hydroxyacyl-CoA dehydrogenase (3-oxooctanoyl-CoA) (HACD3), EC 1.1.1.35
   3-Oxooctanoyl-CoA + H+ + NADH <=> (S)-3-Hydroxyoctanoyl-CoA + NAD+  (cytosol)
   Genes: WP_007908052.1 or WP_007922161.1

27. 3-hydroxyacyl-CoA dehydrogenase (3-oxooctanoyl-CoA) (HACD3i), EC 1.1.1.35
   (S)-3-Hydroxyoctanoyl-CoA + NAD+ => 3-Oxooctanoyl-CoA + H+ + NADH  (cytosol)
   Genes: WP_007907297.1 or WP_007910449.1

28. Acetyl-CoA C-acyltransferase (octanoyl-CoA) (r) (ACACT4r), EC 2.3.1.9
   Acetyl-CoA + Octanoyl-CoA (n-C8:0CoA) <=> 3-Oxodecanoyl-CoA + CoA  (cytosol)
   Genes: WP_007905275.1 or WP_007908053.1 or WP_007911726.1

29. 3-hydroxyacyl-CoA dehydrogenase (3-oxodecanoyl-CoA) (HACD4), EC 1.1.1.35
   3-Oxodecanoyl-CoA + H+ + NADH <=> (S)-3-Hydroxydecanoyl-CoA + NAD+  (cytosol)
   Genes: WP_007908052.1 or WP_007922161.1

30. 3-hydroxyacyl-CoA dehydratase (3-hydroxydecanoyl-CoA) (ECOAH4), EC 4.2.1.74
   (S)-3-Hydroxydecanoyl-CoA <=> Trans-Dec-2-enoyl-CoA + H2O  (cytosol)
   Genes: WP_007906213.1 or WP_007907206.1 or WP_007908087.1 or WP_007908509.1

31. Acyl-CoA dehydrogenase (decanoyl-CoA) (ACOAD4f), EC 1.3.99.3
   Decanoyl-CoA (n-C10:0CoA) + FAD <=> Trans-Dec-2-enoyl-CoA + FADH2  (cytosol)
   Genes: WP_007906448.1 or WP_007909126.1 or WP_007913872.1 or WP_007918766.1

32. 3-hydroxyacyl-CoA dehydrogenase (3-oxodecanoyl-CoA) (HACD4i), EC 1.1.1.35
   (S)-3-Hydroxydecanoyl-CoA + NAD+ => 3-Oxodecanoyl-CoA + H+ + NADH  (cytosol)
   Genes: WP_007907297.1 or WP_007910449.1

33. Acetyl-CoA C-acyltransferase (dodecanoyl-CoA) (r) (ACACT6r), EC 2.3.1.9
   Acetyl-CoA + Dodecanoyl-CoA (n-C12:0CoA) <=> 3-Oxotetradecanoyl-CoA + CoA  (cytosol)
   Genes: WP_007905275.1 or WP_007908053.1 or WP_007911726.1

34. 3-hydroxyacyl-CoA dehydrogenase (3-oxotetradecanoyl-CoA) (HACD6), EC 1.1.1.35
   3-Oxotetradecanoyl-CoA + H+ + NADH <=> (S)-3-Hydroxytetradecanoyl-CoA + NAD+  (cytosol)
   Genes: WP_007908052.1 or WP_007922161.1

35. 3-hydroxyacyl-CoA dehydrogenase (3-oxotetradecanoyl-CoA) (HACD6i), EC 1.1.1.35
   (S)-3-Hydroxytetradecanoyl-CoA + NAD+ => 3-Oxotetradecanoyl-CoA + H+ + NADH  (cytosol)
   Genes: WP_007907297.1 or WP_007910449.1

36. Acetyl-CoA C-acyltransferase (tetradecanoyl-CoA) (r) (ACACT7r), EC 2.3.1.9
   Acetyl-CoA + Tetradecanoyl-CoA (n-C14:0CoA) <=> 3-Oxohexadecanoyl-CoA + CoA  (cytosol)
   Genes: WP_007905275.1 or WP_007908053.1 or WP_007911726.1

37. 3-hydroxyacyl-CoA dehydrogenase (3-oxohexadecanoyl-CoA) (HACD7), EC 1.1.1.35
   3-Oxohexadecanoyl-CoA + H+ + NADH <=> (S)-3-Hydroxyhexadecanoyl-CoA + NAD+  (cytosol)
   Genes: WP_007908052.1 or WP_007922161.1

38. 3-hydroxyacyl-CoA dehydrogenase (3-oxohexadecanoyl-CoA) (HACD7i), EC 1.1.1.35
   (S)-3-Hydroxyhexadecanoyl-CoA + NAD+ => 3-Oxohexadecanoyl-CoA + H+ + NADH  (cytosol)
   Genes: WP_007907297.1 or WP_007910449.1

39. Acetyl-CoA acyltransferase (hexadecanoyl-CoA), (r) (ACACT8r)
   3-Oxooctadecanoyl-CoA + CoA <=> Acetyl-CoA + Palmitoyl-CoA (n-C16:0CoA)  (cytosol)
   Genes: WP_007905275.1 or WP_007908053.1 or WP_007911726.1

40. Acetyl-CoA carboxylase (ACCOAC), EC 6.4.1.2
   Acetyl-CoA + ATP + Bicarbonate => ADP + H+ + Malonyl-CoA + Phosphate  (cytosol)
   Genes: (WP_007907692.1 and WP_007907868.1) or (WP_007908517.1 and WP_007909320.1 and WP_007909322.1 and WP_007913291.1)

41. Malonyl-CoA-ACP transacylase (MCOATA), EC 2.3.1.86
   Acyl carrier protein + Malonyl-CoA <=> CoA + Malonyl-[acyl-carrier protein]  (cytosol)
   Genes: WP_007911635.1 or (WP_007911080.1 and WP_007911635.1)

42. Beta-ketoacyl-ACP synthase (KAS14), EC 2.3.1.86
   Acetyl-ACP + H+ + Malonyl-[acyl-carrier protein] => Acyl carrier protein + Acetoacetyl-ACP + CO2  (cytosol)
   Genes: WP_007904104.1 or WP_007907420.1 or WP_007907511.1 or WP_007913289.1 or WP_007914186.1 or WP_040442429.1

43. Acetyl-CoA ACP transacylase (ACOATA), EC 2.3.1.86
   Acyl carrier protein + Acetyl-CoA <=> Acetyl-ACP + CoA  (cytosol)
   Genes: WP_007907511.1 or WP_007908025.1 or WP_007913289.1 or WP_007914186.1 or (WP_007908025.1 and WP_007911638.1)

44. Beta-ketoacyl-ACP synthase (2) (KAS15), EC 2.3.1.180
   Acetyl-CoA + H+ + Malonyl-[acyl-carrier protein] => Acetoacetyl-ACP + CO2 + CoA  (cytosol)
   Genes: WP_007907511.1 or WP_007908025.1 or WP_007913289.1 or WP_007914186.1

45. 3-hydroxy-myristoyl-ACP synthesis (KAS16)
   Dodecanoyl-ACP (n-C12:0ACP) + 2 H+ + Malonyl-[acyl-carrier protein] + NADPH => (R)-3-Hydroxytetradecanoyl-[acyl-carrier protein] + Acyl carrier protein + CO2 + NADP+  (cytosol)
   Genes: WP_007907420.1 and WP_007911087.1

46. Malonyl-ACP decarboxylase (MACPD), EC 4.1.1.87
   H+ + Malonyl-[acyl-carrier protein] => Acetyl-ACP + CO2  (cytosol)
   Genes: WP_007907511.1 or WP_007913289.1 or WP_007914186.1

47. Acetyl-CoA C-acyltransferase (decanoyl-CoA) (r) (ACACT5r), EC 2.3.1.9
   3-Oxododecanoyl-CoA + CoA => Acetyl-CoA + Decanoyl-CoA (n-C10:0CoA)  (cytosol)
   Genes: WP_007905275.1 or WP_007908053.1 or WP_007911726.1

48. CDP-Diacylglycerol pyrophostatase (Ecoli) (CDAPPA_EC)
   H2O + 0.02 CDPdiacylglycerol (E coli) => CMP + 2 H+ + 0.02 Phosphatidate (E.coli)  (cytosol)

49. CDP-Diacylglycerol synthetase (Ecoli) (DASYN_EC)
   CTP + H+ + 0.02 Phosphatidate (E.coli) <=> Diphosphate + 0.02 CDPdiacylglycerol (E coli)  (cytosol)
   Genes: WP_083814779.1

50. 3-hydroxyacyl-CoA dehydrogenase (3-oxododecanoyl-CoA) (HACD5), EC 1.1.1.35
   3-Oxododecanoyl-CoA + H+ + NADH <=> (S)-3-Hydroxydodecanoyl-CoA + NAD+  (cytosol)
   Genes: WP_007908052.1 or WP_007922161.1

51. 3-hydroxyacyl-CoA dehydrogenase (3-oxododecanoyl-CoA) (HACD5i), EC 1.1.1.35
   (S)-3-Hydroxydodecanoyl-CoA + NAD+ => 3-Oxododecanoyl-CoA + H+ + NADH  (cytosol)
   Genes: WP_007907297.1 or WP_007910449.1

52. 3-hydroxyacyl-CoA dehydrogenase (3-oxooctadecanoyl-CoA), peroxisomal (HACD8), EC 1.1.1.35
   3-Oxooctadecanoyl-CoA + H+ + NADH <=> (S)-3-Hydroxyoctadecanoyl-CoA + NAD+  (cytosol)
   Genes: WP_007922161.1

53. 3-hydroxyacyl-CoA dehydrogenase (3-oxooctadecanoyl-CoA) (HACD8i), EC 1.1.1.35
   (S)-3-Hydroxyoctadecanoyl-CoA + NAD+ => 3-Oxooctadecanoyl-CoA + H+ + NADH  (cytosol)
   Genes: WP_007910449.1